A KEGG organism pathway
Organism: Qipengyuania gelatinilytica (Prokaryotes > Bacteria > Alphaproteobacteria > Qipengyuania)
The steps and any description are KEGG's general ones. This genome's genes are matched to them by orthology.

Reactions
  Propenoyl-CoA <=> 3-Hydroxypropionyl-CoA. 3-Hydroxypropionyl-CoA <=> Propenoyl-CoA + H2O (R03045, EC 4.2.1.17). Catalysed by enoyl-CoA hydratase: K3136_10910.
  3-Oxopropanoate => Acetyl-CoA. 3-Oxopropanoate + CoA + NAD+ <=> Acetyl-CoA + CO2 + NADH + H+ (R00705, EC 1.2.1.18, 1.2.1.27). Catalysed by malonate-semialdehyde dehydrogenase (acetylating) / methylmalonate-semialdehyde dehydrogenase: K3136_10935.
  3-Oxopropanoate => Acetyl-CoA. 3-Oxopropanoate + CoA + NADP+ <=> Acetyl-CoA + CO2 + NADPH + H+ (R00706, EC 1.2.1.18). Catalysed by malonate-semialdehyde dehydrogenase (acetylating) / methylmalonate-semialdehyde dehydrogenase: K3136_10935.
  beta-Alanine => Pantothenate. ATP + (R)-Pantoate + beta-Alanine <=> AMP + Diphosphate + Pantothenate (R02473, EC 6.3.2.1). Catalysed by pantoate--beta-alanine ligase: panC (K3136_09140).
  3-Aminopropanal => beta-Alanine. 3-Aminopropanal + NAD+ + H2O <=> beta-Alanine + NADH + H+ (R00904, EC 1.2.1.3). Catalysed by aldehyde dehydrogenase (NAD+): K3136_06625.
  4-Aminobutyraldehyde => 4-Aminobutanoate. 4-Aminobutyraldehyde + NAD+ + H2O <=> 4-Aminobutanoate + NADH + H+ (R02549, EC 1.2.1.3). Catalysed by aldehyde dehydrogenase (NAD+): K3136_06625.

Name of this pathway: beta-Alanine metabolism - Qipengyuania gelatinilytica
KEGG pathway qge00410
Class: Metabolism > Metabolism of other amino acids
